# Oxidative phosphorylation - Heyndrickxia coagulans 2-6
KEGG pathway bck00190
Organism: Heyndrickxia coagulans 2-6 (Prokaryotes > Bacteria > Bacilli > Heyndrickxia)
The steps and any description are KEGG's general ones. This genome's genes are matched to them by orthology.
Class: Metabolism > Energy metabolism

[Reactions]
Succinate + Quinone => Fumarate + Hydroquinone. Quinone + Succinate <=> Hydroquinone + Fumarate (R02164, EC 1.3.5.1). Catalysed by succinate dehydrogenase flavoprotein subunit: sdhA (BCO26_1911); succinate dehydrogenase iron-sulfur subunit: BCO26_1910; succinate dehydrogenase cytochrome b subunit: sdhC (BCO26_1913).

[Other genes on the map]
BCO26_1460: FAD-dependent pyridine nucleotide-disulfide oxidoreductase [K03885; EC 1.6.5.9]
BCO26_2171: FAD-dependent pyridine nucleotide-disulfide oxidoreductase [K03885; EC 1.6.5.9]
qcrA (BCO26_1544): Rieske (2Fe-2S) domain protein [K03886; EC 7.1.1.8]
qcrB (BCO26_1543): Cytochrome b/b6 domain protein [K03887; EC 7.1.1.8]
BCO26_1542: cytochrome c class I [K03888; EC 7.1.1.8]
BCO26_0982: protoheme IX farnesyltransferase [K02257; EC 2.5.1.141]
ctaF (BCO26_0986): cytochrome c oxidase, subunit IV [K02277; EC 7.1.1.9]
BCO26_0985: Cytochrome-c oxidase [K02276; EC 7.1.1.9]
ctaD (BCO26_0984): cytochrome c oxidase, subunit I [K02274; EC 7.1.1.9]
BCO26_0983: cytochrome c oxidase, subunit II [K02275; EC 7.1.1.9]
ctaA (BCO26_0981): cytochrome oxidase assembly [K02259; EC 1.17.99.9]
qoxD (BCO26_0514): cytochrome aa3 quinol oxidase, subunit IV [K02829; EC 7.1.1.5]
qoxC (BCO26_0515): cytochrome aa3 quinol oxidase, subunit III [K02828; EC 7.1.1.5]
BCO26_0516: cytochrome aa3 quinol oxidase, subunit I [K02827; EC 7.1.1.5]
qoxA (BCO26_0517): quinol oxidase AA3, subunit II [K02826; EC 7.1.1.5]
BCO26_0164: cytochrome bd ubiquinol oxidase subunit I [K00425; EC 7.1.1.7]
cydB (BCO26_0165): cytochrome d ubiquinol oxidase, subunit II [K00426; EC 7.1.1.7]
BCO26_2796: ATP synthase F1, alpha subunit [K02111; EC 7.1.2.2, 7.2.2.1]
BCO26_2794: ATP synthase F1, beta subunit [K02112; EC 7.1.2.2, 7.2.2.1]
BCO26_2795: ATP synthase F1, gamma subunit [K02115]
BCO26_2797: ATP synthase F1, delta subunit [K02113]
BCO26_2793: ATP synthase F1, epsilon subunit [K02114]
BCO26_2799: ATP synthase F0, [K02108]
BCO26_2798: ATP synthase F0, [K02109]
BCO26_2277: Inorganic diphosphatase [K15986; EC 3.6.1.1]
BCO26_0726: HAD-superfamily hydrolase, subfamily IA, variant 1 [K06019; EC 3.6.1.1]

[Compounds on the reference map, across all species]
H2O; ATP; NAD+; NADH; Oxygen; ADP; Orthophosphate; Diphosphate; Succinate; H+; Fumarate; Triphosphate

[Modules complete in this genome]
Cytochrome bc1 complex respiratory unit (M00151)
Cytochrome c oxidase, prokaryotes (M00155)
Cytochrome aa3-600 menaquinol oxidase (M00416)
